Organism: Paraglaciecola psychrophila 170. Proteins placed by automatic annotation (unreviewed entries).

Sub-pathway: N-formimidoyl-L-glutamate from L-histidine
Step 1 of 3: histidine ammonia-lyase (EC 4.3.1.3). Genes: hutH (C427_0210, K6ZPJ7)
  L-histidine = trans-urocanate + NH4(+) [RHEA:21232]
Step 2 of 3: urocanate hydratase (EC 4.2.1.49). Genes: hutU (C427_0209, K7ARH6)
  4-imidazolone-5-propanoate = trans-urocanate + H2O [RHEA:13101]
Step 3 of 3: imidazolonepropionase (EC 3.5.2.7). Genes: hutI (C427_0207, K7AAY8)
  4-imidazolone-5-propanoate + H2O = N-formimidoyl-L-glutamate [RHEA:23660]

Sub-pathway: L-glutamate from N-formimidoyl-L-glutamate (hydrolase route)
Step 1 of 1: formimidoylglutamase (EC 3.5.3.8). Genes: hutG (C427_0206, K7A687)
  N-formimidoyl-L-glutamate + H2O = formamide + L-glutamate [RHEA:22492]

Pathway: L-histidine degradation into L-glutamate (amino-acid degradation) in Paraglaciecola psychrophila 170.
